AGORA2 Campylobacter troglodytis MIT 05 9149A: Ubiquinone and other terpenoid-quinone biosynthesis
Organism: Campylobacter troglodytis MIT 05 9149A
13 reactions.

1. Chorismate pyruvate lyase, EC 4.1.3.40
   chorismate → 4-hydroxybenzoate + Pyruvate  (cytosol)
   MetaNetX MNXR1161

2. Hydroxybenzoate octaprenyltransferase, EC 2.5.1.39
   4-hydroxybenzoate + all-trans-Octaprenyl diphosphate → 3-Octaprenyl-4-hydroxybenzoate + Diphosphate  (cytosol)
   MetaNetX MNXR55621

3. Octaprenyl-hydroxybenzoate decarboxylase, EC 4.1.1.-
   3-Octaprenyl-4-hydroxybenzoate + H+ → 2-Octaprenylphenol + CO2  (cytosol)
   MetaNetX MNXR3978

4. 2-Octaprenylphenol hydroxylase (anaerobic)
   2-Octaprenylphenol + 2 ATP + 3 H2O + NAD+ → 2-Octaprenyl-6-hydroxyphenol + 2 ADP + 3 H+ + NADH + 2 phosphate  (cytosol)
   MetaNetX MNXR3981

5. 2-octaprenyl-6-hydroxyphenol methylase, EC 2.1.1.222, 2.1.1.64
   2-Octaprenyl-6-hydroxyphenol + S-Adenosyl-L-methionine → 2-Octaprenyl-6-methoxyphenol + S-Adenosyl-L-homocysteine + H+  (cytosol)
   MetaNetX MNXR3953

6. 2-octaprenyl-6-methoxyphenol hydroxylase (anaerobic), EC 1.14.13.-
   2-Octaprenyl-6-methoxyphenol + 2 ATP + 3 H2O + NAD+ → 2-Octaprenyl-6-methoxy-1,4-benzoquinol + 2 ADP + 3 H+ + NADH + 2 phosphate  (cytosol)

7. 2-Octaprenyl-6-methoxy-benzoquinol methylase, EC 2.1.1.201
   2-Octaprenyl-6-methoxy-1,4-benzoquinol + S-Adenosyl-L-methionine → 2-Octaprenyl-3-methyl-6-methoxy- 1,4-benzoquinol + S-Adenosyl-L-homocysteine + H+  (cytosol)
   MetaNetX MNXR69584

8. 2-Octaprenyl-3-methyl-6-methoxy-1,4-benzoquinol hydroxylase (anaerobic), EC 1.14.13.-
   2-Octaprenyl-3-methyl-6-methoxy- 1,4-benzoquinol + 2 ATP + 3 H2O + NAD+ → 2-Octaprenyl-3-methyl-5-hydroxy-6-methoxy-1,4-benzoquinol + 2 ADP + 3 H+ + NADH + 2 phosphate  (cytosol)
   MetaNetX MNXR69587

9. 3-Dimethylubiquinonol 3-methyltransferase, EC 2.1.1.64
   2-Octaprenyl-3-methyl-5-hydroxy-6-methoxy-1,4-benzoquinol + S-Adenosyl-L-methionine → S-Adenosyl-L-homocysteine + H+ + Ubiquinol-8  (cytosol)
   MetaNetX MNXR1632

10. S-adenosylmethione:2-demthylmenaquinone methyltransferase (menaquinone 7), reversed, EC 2.1.1.163
   S-Adenosyl-L-homocysteine + H+ + Menaquinone 7 → 2-Demethylmenaquinone 7 + S-Adenosyl-L-methionine  (cytosol)
   MetaNetX MNXR81103

11. 1,4-dihydroxy-2-naphthoate polyprenyltransferase, EC 2.5.1.74
   2-Demethylmenaquinone 7 + CO2 + NADH + Diphosphate → 1,4-Dihydroxy-2-naphthoate + all-trans-Heptaprenyl diphosphate + NAD+  (cytosol)
   MetaNetX MNXR79883

12. 1,4-dihydroxy-2-naphthoate octaprenyltransferase, EC 2.5.1.74
   1,4-Dihydroxy-2-naphthoate + H+ + all-trans-Octaprenyl diphosphate → 2-Demethylmenaquinol 8 + CO2 + Diphosphate  (cytosol)
   MetaNetX MNXR55224

13. S-adenosylmethione:2-demthylmenaquinole methyltransferase (menaquinone 8), EC 2.1.1.163
   2-Demethylmenaquinol 8 + S-Adenosyl-L-methionine → S-Adenosyl-L-homocysteine + H+ + Menaquinol 8  (cytosol)
   MetaNetX MNXR710